Organism: Mycetomoellerius zeteki. Proteins placed by automatic annotation (unreviewed entries).

Sub-pathway: AMP from IMP
Step 1 of 2: adenylosuccinate synthase (EC 6.3.4.4). Genes: ALC60_05551 (A0A151X5C1)
  IMP + L-aspartate + GTP = N(6)-(1,2-dicarboxyethyl)-AMP + GDP + phosphate + 2 H(+) [RHEA:15753]
Step 2 of 2: adenylosuccinate lyase (EC 4.3.2.2). Genes: ALC60_12770 (A0A151WKK4)
  N(6)-(1,2-dicarboxyethyl)-AMP = fumarate + AMP [RHEA:16853]
  (2S)-2-[5-amino-1-(5-phospho-beta-D-ribosyl)imidazole-4-carboxamido]succinate = 5-amino-1-(5-phospho-beta-D-ribosyl)imidazole-4-carboxamide + fumarate [RHEA:23920]

Pathway: AMP biosynthesis via de novo pathway (purine metabolism) in Mycetomoellerius zeteki.
